# Cell cycle organisation > organellar DNA replication > DNA recombination

Organism: Asparagus officinalis
Source: MapMan bin assignment (PLAZA 5.0)

Cell cycle organisation > organellar DNA replication > DNA recombination > recombination mediator (Whirly) (1):
- evm.TU.AsparagusV1_10.926.V1.1

Cell cycle organisation > organellar DNA replication > DNA recombination > recombination mediator (RAD52) (3):
evm.TU.AsparagusV1_04.1624.V1.1, evm.TU.AsparagusV1_10.1222.V1.1, evm.TU.AsparagusV1_09.1598.V1.1

Cell cycle organisation > organellar DNA replication > DNA recombination > Holliday junction resolvase (MOC1) (1):
- evm.TU.AsparagusV1_05.1396.V1.1

Identifier: 13.5.7
Parent bin: Cell cycle organisation > organellar DNA replication
Child terms with annotated genes: Cell cycle organisation > organellar DNA replication > DNA recombination > recombination mediator (Whirly) (1); Cell cycle organisation > organellar DNA replication > DNA recombination > recombination mediator (RAD52) (3); Cell cycle organisation > organellar DNA replication > DNA recombination > Holliday junction resolvase (MOC1) (1)
